A KEGG organism pathway
Organism: Starkeya sp. ORNL1 (Prokaryotes > Bacteria > Alphaproteobacteria > Starkeya)
Genes are placed on KEGG's reference pathway by orthology. The organism may not use every step.

## Reactions
* L-Aspartate => 4-Phospho-L-aspartate. ATP + L-Aspartate <=> ADP + 4-Phospho-L-aspartate (R00480, EC 2.7.2.4). Catalysed by aspartate kinase: G3545_25605.
* Sulfate => Adenylyl sulfate. ATP + Sulfate <=> Diphosphate + Adenylyl sulfate (R00529, EC 2.7.7.4). Catalysed by bifunctional enzyme CysN/CysC: cysC (G3545_22785); sulfate adenylyltransferase subunit 2: G3545_22780.
* Pyruvate + L-Aspartate 4-semialdehyde => (2S,4S)-4-Hydroxy-2,3,4,5-tetrahydrodipicolinate. L-Aspartate 4-semialdehyde + Pyruvate <=> (2S,4S)-4-Hydroxy-2,3,4,5-tetrahydrodipicolinate + H2O (R10147, EC 4.3.3.7). Catalysed by 4-hydroxy-tetrahydrodipicolinate synthase: G3545_15770, G3545_16015, G3545_20360, G3545_23230, G3545_00420, G3545_02640, G3545_11110.
* (2S,4S)-4-Hydroxy-2,3,4,5-tetrahydrodipicolinate => 2,3,4,5-Tetrahydrodipicolinate. 2,3,4,5-Tetrahydrodipicolinate + NAD+ + H2O <=> (2S,4S)-4-Hydroxy-2,3,4,5-tetrahydrodipicolinate + NADH + H+ (R04198, EC 1.17.1.8). Catalysed by 4-hydroxy-tetrahydrodipicolinate reductase: dapB (G3545_23815), G3545_12085.
* (2S,4S)-4-Hydroxy-2,3,4,5-tetrahydrodipicolinate => 2,3,4,5-Tetrahydrodipicolinate. 2,3,4,5-Tetrahydrodipicolinate + NADP+ + H2O <=> (2S,4S)-4-Hydroxy-2,3,4,5-tetrahydrodipicolinate + NADPH + H+ (R04199, EC 1.17.1.8). Catalysed by 4-hydroxy-tetrahydrodipicolinate reductase: dapB, G3545_12085.

## Other genes on the map
* G3545_25095: aspartate-semialdehyde dehydrogenase [K00133; EC 1.2.1.11]

Name of this pathway: Monobactam biosynthesis - Starkeya sp. ORNL1
KEGG pathway star00261
Class: Metabolism > Biosynthesis of other secondary metabolites

Monobactams are beta-lactam antibiotics containing a monocyclic beta-lactam nucleus, which is structurally different from penicillin and cephalosporin core structures with another fused ring. This diagram shows biosynthesis of nocardicin A, a naturally occurring monobactam, via the pentapeptide formed by condensation of L-4-hydroxyphenylglycine (L-pHPG), L-arginine and L-serine. Other naturally occurring monobactams are also shown but the biosynthetic pathway is not yet fully characterized. Sulfazecin and other 3-aminomonobactamic acid derivatives are derived from serine or threonine, and tabtoxinine-beta-lactam is a phytotoxin. Aztreonam, a synthetic monobactam originally isolated as SQ 26,180 from Chromobacterium violaceum, is the first clinically used monobactam.
